A KEGG organism pathway
Organism: Porphyromonas somerae (Prokaryotes > Bacteria > Bacteroidota > Porphyromonas)
The steps and any description are KEGG's general ones. This genome's genes are matched to them by orthology.

Reactions
- Succinate + Quinone => Fumarate + Hydroquinone. Quinone + Succinate <=> Hydroquinone + Fumarate (R02164, EC 1.3.5.1). Catalysed by succinate dehydrogenase flavoprotein subunit: CE91St14_11880; succinate dehydrogenase iron-sulfur subunit: CE91St14_11870; succinate dehydrogenase cytochrome b subunit: CE91St14_11890.

Other genes on the map
- CE91St14_04330: cytochrome d ubiquinol oxidase subunit I [K00425; EC 7.1.1.7]
- CE91St14_04320: cytochrome D ubiquinol oxidase subunit II [K00426; EC 7.1.1.7]
- CE91St14_08470: hypothetical protein [K02115]
- atpA (CE91St14_10530): V-type ATP synthase alpha chain [K02117; EC 7.1.2.2, 7.2.2.1]
- CE91St14_10520: ATP synthase subunit B [K02118]
- CE91St14_10510: ATP synthase subunit D [K02120]
- CE91St14_10550: hypothetical protein [K02121]
- CE91St14_10500: V-type ATP synthase subunit I [K02123]
- CE91St14_10490: V-type ATP synthase subunit K [K02124]
- ppk (CE91St14_00180): polyphosphate kinase [K00937; EC 2.7.4.1]

This pathway is Oxidative phosphorylation - Porphyromonas somerae.
KEGG pathway psoe00190
Class: Metabolism > Energy metabolism
